A KEGG organism pathway
Organism: Buttiauxella ferragutiae (Prokaryotes > Bacteria > Enterobacteria > Buttiauxella)
Derived from the reference map by orthology, which does not show that the pathway is active here.

[Reaction sequence 1]
Step 1: L-Arginine => N2-Succinyl-L-arginine. Succinyl-CoA + L-Arginine <=> CoA + N2-Succinyl-L-arginine (R00832, EC 2.3.1.109). Catalysed by arginine N-succinyltransferase: astA (MNO13_14870).
Step 2: N2-Succinyl-L-arginine => N2-Succinyl-L-ornithine. N2-Succinyl-L-arginine + 2 H2O <=> N2-Succinyl-L-ornithine + CO2 + 2 Ammonia (R04189, EC 3.5.3.23). Catalysed by succinylarginine dihydrolase: astB (MNO13_14860).
Step 3: N2-Succinyl-L-ornithine => N-Succinyl-L-glutamate 5-semialdehyde. N2-Succinyl-L-ornithine + 2-Oxoglutarate <=> N-Succinyl-L-glutamate 5-semialdehyde + L-Glutamate (R04217, EC 2.6.1.81). Catalysed by succinylornithine aminotransferase: MNO13_14875.
Step 4: N-Succinyl-L-glutamate 5-semialdehyde => N-Succinyl-L-glutamate. N-Succinyl-L-glutamate 5-semialdehyde + NAD+ + H2O <=> N-Succinyl-L-glutamate + NADH + H+ (R05049, EC 1.2.1.71). Catalysed by succinylglutamic semialdehyde dehydrogenase: astD (MNO13_14865).
Step 5: N-Succinyl-L-glutamate => L-Glutamate. N-Succinyl-L-glutamate + H2O <=> L-Glutamate + Succinate (R00411, EC 3.5.1.96). Catalysed by succinylglutamate desuccinylase: astE (MNO13_14855).

[Reaction sequence 2]
Step 1: L-Glutamate => L-Glutamyl 5-phosphate. ATP + L-Glutamate <=> ADP + L-Glutamyl 5-phosphate (R00239, EC 2.7.2.11). Catalysed by glutamate 5-kinase: proB (MNO13_19390).
Step 2: L-Glutamyl 5-phosphate => L-Glutamate 5-semialdehyde. L-Glutamate 5-semialdehyde + Orthophosphate + NADP+ <=> L-Glutamyl 5-phosphate + NADPH + H+ (R03313, EC 1.2.1.41). Catalysed by glutamate-5-semialdehyde dehydrogenase: proA (MNO13_19385).
Step 3: L-Glutamate 5-semialdehyde <=> (S)-1-Pyrroline-5-carboxylate. L-Glutamate 5-semialdehyde <=> (S)-1-Pyrroline-5-carboxylate + H2O (R03314). Non-enzymatic.
Step 4: (S)-1-Pyrroline-5-carboxylate <=> L-Proline. L-Proline + NADP+ <=> (S)-1-Pyrroline-5-carboxylate + NADPH + H+ (R01251, EC 1.5.1.2). Catalysed by pyrroline-5-carboxylate reductase: proC (MNO13_19290).

[Reaction sequence 3]
Step 1: L-Proline => (S)-1-Pyrroline-5-carboxylate. L-Proline + Quinone <=> (S)-1-Pyrroline-5-carboxylate + Hydroquinone (R01253, EC 1.5.5.2). Catalysed by RHH-type transcriptional regulator, proline utilization regulon repressor / proline dehydrogenase / delta 1-pyrroline-5-carboxylate dehydrogenase: putA (MNO13_16105).
Step 2: (S)-1-Pyrroline-5-carboxylate <=> L-Glutamate 5-semialdehyde. L-Glutamate 5-semialdehyde <=> (S)-1-Pyrroline-5-carboxylate + H2O (R03314). Non-enzymatic.
Step 3: L-Glutamate 5-semialdehyde => L-Glutamate. L-Glutamate 5-semialdehyde + NADP+ + H2O <=> L-Glutamate + NADPH + H+ (R13148, EC 1.2.1.88). Catalysed by RHH-type transcriptional regulator, proline utilization regulon repressor / proline dehydrogenase / delta 1-pyrroline-5-carboxylate dehydrogenase: putA.

[Reaction sequence 4 (genes listed for only part of it)]
Step 1: L-Arginine => Agmatine. L-Arginine <=> Agmatine + CO2 (R00566, EC 4.1.1.19). Catalysed by arginine decarboxylase: speA (MNO13_03640).
Step 2: Agmatine => Putrescine. Agmatine + H2O <=> Putrescine + Urea (R01157, EC 3.5.3.11). Catalysed by agmatinase: speB (MNO13_03645), speB (MNO13_21130).
Step 3: New starting compound: S-Adenosyl-L-methionine => S-Adenosylmethioninamine. Reaction R00178. No gene is listed for this step.
Step 4: S-Adenosylmethioninamine + Putrescine => Spermidine. Reaction R01920. No gene is listed for this step.

[Further reactions]
- (S)-1-Pyrroline-5-carboxylate <=> L-Proline. L-Proline + NAD+ <=> (S)-1-Pyrroline-5-carboxylate + NADH + H+ (R01248, EC 1.5.1.2). Catalysed by pyrroline-5-carboxylate reductase: proC.
- L-Ornithine => Putrescine. L-Ornithine <=> Putrescine + CO2 (R00670, EC 4.1.1.17). Catalysed by ornithine decarboxylase: speF (MNO13_02675), MNO13_20315.
- 4-Guanidinobutanamide => 4-Guanidinobutanoate. 4-Guanidinobutanamide + H2O <=> 4-Guanidinobutanoate + Ammonia (R03180, EC 3.5.1.4). Catalysed by amidase: MNO13_06480, MNO13_09300.
- 4-Aminobutyraldehyde => 4-Aminobutanoate. 4-Aminobutyraldehyde + NAD+ + H2O <=> 4-Aminobutanoate + NADH + H+ (R02549, EC 1.2.1.19). Catalysed by aminobutyraldehyde dehydrogenase: patD (MNO13_12225).
- Putrescine => N-Acetylputrescine. Acetyl-CoA + Putrescine <=> CoA + N-Acetylputrescine (R01154, EC 2.3.1.57). Catalysed by diamine N-acetyltransferase: speG (MNO13_11595).
- Putrescine => 4-Aminobutyraldehyde. Putrescine + 2-Oxoglutarate <=> 4-Aminobutyraldehyde + L-Glutamate (R01155, EC 2.6.1.82). Catalysed by putrescine aminotransferase: ygjG (MNO13_02875).
- Spermidine => 4-Aminobutyraldehyde. Spermidine + Oxygen + H2O <=> 1,3-Diaminopropane + 4-Aminobutyraldehyde + Hydrogen peroxide (R01914, EC 1.5.99.6). Catalysed by spermidine dehydrogenase: MNO13_11265.
- Spermidine => 4-Aminobutyraldehyde. Spermidine + Acceptor + H2O <=> 1,3-Diaminopropane + 4-Aminobutyraldehyde + Reduced acceptor (R01915, EC 1.5.99.6). Catalysed by spermidine dehydrogenase: MNO13_11265.
- Creatinine => N-Methylhydantoin. Creatinine + H2O <=> N-Methylhydantoin + Ammonia (R02922, EC 3.5.4.21). Catalysed by cytosine/creatinine deaminase: MNO13_01655.
- N-Methylhydantoin <=> N-Carbamoylsarcosine. ATP + N-Methylhydantoin + 2 H2O <=> ADP + Orthophosphate + N-Carbamoylsarcosine (R03187, EC 3.5.2.14). Catalysed by N-methylhydantoinase A: MNO13_12670.
- L-Glutamate 5-semialdehyde => L-Glutamate. L-Glutamate 5-semialdehyde + NAD+ + H2O <=> L-Glutamate + NADH + H+ (R00245, EC 1.2.1.88). Catalysed by RHH-type transcriptional regulator, proline utilization regulon repressor / proline dehydrogenase / delta 1-pyrroline-5-carboxylate dehydrogenase: putA.
- (S)-1-Pyrroline-5-carboxylate => L-Glutamate. (S)-1-Pyrroline-5-carboxylate + NAD+ + 2 H2O <=> L-Glutamate + NADH + H+ (R00707, EC 1.2.1.88). Catalysed by RHH-type transcriptional regulator, proline utilization regulon repressor / proline dehydrogenase / delta 1-pyrroline-5-carboxylate dehydrogenase: putA.
- L-1-Pyrroline-3-hydroxy-5-carboxylate => Hydroxyproline. Hydroxyproline + NAD+ <=> L-1-Pyrroline-3-hydroxy-5-carboxylate + NADH + H+ (R03291, EC 1.5.1.2). Catalysed by pyrroline-5-carboxylate reductase: proC.
- L-1-Pyrroline-3-hydroxy-5-carboxylate => Hydroxyproline. Hydroxyproline + NADP+ <=> L-1-Pyrroline-3-hydroxy-5-carboxylate + NADPH + H+ (R03293, EC 1.5.1.2). Catalysed by pyrroline-5-carboxylate reductase: proC.
- L-4-Hydroxyglutamate semialdehyde => L-erythro-4-Hydroxyglutamate. L-erythro-4-Hydroxyglutamate + NADH + H+ <=> L-4-Hydroxyglutamate semialdehyde + NAD+ + H2O (R05051, EC 1.2.1.88). Catalysed by RHH-type transcriptional regulator, proline utilization regulon repressor / proline dehydrogenase / delta 1-pyrroline-5-carboxylate dehydrogenase: putA.
- L-erythro-4-Hydroxyglutamate => (4R)-4-Hydroxy-2-oxoglutarate. L-erythro-4-Hydroxyglutamate + 2-Oxoglutarate <=> (4R)-4-Hydroxy-2-oxoglutarate + L-Glutamate (R05052, EC 2.6.1.1). Catalysed by aspartate aminotransferase: MNO13_16595.
- L-1-Pyrroline-3-hydroxy-5-carboxylate => L-erythro-4-Hydroxyglutamate. L-1-Pyrroline-3-hydroxy-5-carboxylate + NAD+ + 2 H2O <=> L-erythro-4-Hydroxyglutamate + NADH + H+ (R04444, EC 1.2.1.88). Catalysed by RHH-type transcriptional regulator, proline utilization regulon repressor / proline dehydrogenase / delta 1-pyrroline-5-carboxylate dehydrogenase: putA.
- L-1-Pyrroline-3-hydroxy-5-carboxylate => L-erythro-4-Hydroxyglutamate. L-1-Pyrroline-3-hydroxy-5-carboxylate + NADP+ + 2 H2O <=> L-erythro-4-Hydroxyglutamate + NADPH + H+ (R04445, EC 1.2.1.88). Catalysed by RHH-type transcriptional regulator, proline utilization regulon repressor / proline dehydrogenase / delta 1-pyrroline-5-carboxylate dehydrogenase: putA.

Name of this pathway: Arginine and proline metabolism - Buttiauxella ferragutiae
KEGG pathway bft00330
Class: Metabolism > Amino acid metabolism

[Modules complete in this genome]
- Proline biosynthesis, glutamate => proline (M00015)
- Arginine succinyltransferase pathway, arginine => glutamate (M00879)
- Proline degradation, proline => glutamate (M00970)
